Organism: Pelecanoides urinatrix. Proteins placed by automatic annotation (unreviewed entries).

Sub-pathway: UDP-alpha-D-glucuronate from UDP-alpha-D-glucose
Step 1 of 1: UDP-glucose 6-dehydrogenase (EC 1.1.1.22). Genes: Ugdh (PELURI_R14734, A0A7L3CCV4)
  UDP-alpha-D-glucose + 2 NAD(+) + H2O = UDP-alpha-D-glucuronate + 2 NADH + 3 H(+) [RHEA:23596]

Pathway: UDP-alpha-D-glucuronate biosynthesis (nucleotide-sugar biosynthesis) in Pelecanoides urinatrix.
